Organism: Actinomyces slackii. Proteins placed by automatic annotation (unreviewed entries).

Sub-pathway: chorismate from D-erythrose 4-phosphate and phosphoenolpyruvate
Step 1 of 7: 3-deoxy-7-phosphoheptulonate synthase (EC 2.5.1.54). Genes: aroH_2 (NCTC11923_02449, A0A3S4SV04), aroH_1 (NCTC11923_01703, A0A448KDQ2)
  D-erythrose 4-phosphate + phosphoenolpyruvate + H2O = 7-phospho-2-dehydro-3-deoxy-D-arabino-heptonate + phosphate [RHEA:14717]
Step 2 of 7: 3-dehydroquinate synthase (EC 4.2.3.4); shikimate kinase (EC 2.7.1.71). Genes: aroB (NCTC11923_01974, A0A448KED5)
  7-phospho-2-dehydro-3-deoxy-D-arabino-heptonate = 3-dehydroquinate + phosphate [RHEA:21968]
  shikimate + ATP = 3-phosphoshikimate + ADP + H(+) [RHEA:13121]
Step 3 of 7: 3-dehydroquinate dehydratase (EC 4.2.1.10). Genes: aroD (NCTC11923_00124, A0A448K977)
  3-dehydroquinate = 3-dehydroshikimate + H2O [RHEA:21096]
Step 6 of 7: 3-phosphoshikimate 1-carboxyvinyltransferase (EC 2.5.1.19). Genes: aroA (NCTC11923_02468, A0A448KFW7)
  3-phosphoshikimate + phosphoenolpyruvate = 5-O-(1-carboxyvinyl)-3-phosphoshikimate + phosphate [RHEA:21256]
Step 7 of 7: chorismate synthase (EC 4.2.3.5). Genes: aroC (NCTC11923_01975, A0A448KEG3)
  5-O-(1-carboxyvinyl)-3-phosphoshikimate = chorismate + phosphate [RHEA:21020]

Pathway: chorismate biosynthesis (metabolic intermediate biosynthesis) in Actinomyces slackii.
